Protein lipoylation via exogenous pathway in Lacticaseibacillus saniviri JCM 17471 = DSM 24301

Class: Protein modification. Proteins placed by automatic annotation (unreviewed entries).

Sub-pathway: protein N(6)-(lipoyl)lysine from lipoate
Step 1 of 2: lipoate--protein ligase (EC 6.3.1.20). Genes: IV56_GL001354 (A0A0R2MX75)
  L-lysyl-[lipoyl-carrier protein] + (R)-lipoate + ATP = N(6)-[(R)-lipoyl]-L-lysyl-[lipoyl-carrier protein] + AMP + diphosphate + H(+) [RHEA:49288]
